Pathway: Lysine degradation - Francisella marina
KEGG pathway fmi00310
Organism: Francisella marina (Prokaryotes > Bacteria > other Gammaproteobacteria > Francisella)
Genes are placed on KEGG's reference pathway by orthology. The organism may not use every step.
Class: Metabolism > Amino acid metabolism

Reactions
* 5-Oxopentanoate <=> Glutarate. 5-Oxopentanoate + NAD+ + H2O <=> Glutarate + NADH + H+ (R02401, EC 1.2.1.20). Catalysed by succinate-semialdehyde dehydrogenase / glutarate-semialdehyde dehydrogenase: F0R74_09020.
* [Dihydrolipoyllysine-residue succinyltransferase] S-glutaryldihydrolipoyllysine => Glutaryl-CoA. Glutaryl-CoA + Enzyme N6-(dihydrolipoyl)lysine <=> CoA + [Dihydrolipoyllysine-residue succinyltransferase] S-glutaryldihydrolipoyllysine (R02571, EC 2.3.1.61). Catalysed by 2-oxoglutarate dehydrogenase E2 component (dihydrolipoamide succinyltransferase): odhB (F0R74_07525).
* Enzyme N6-(dihydrolipoyl)lysine => Enzyme N6-(lipoyl)lysine. Enzyme N6-(dihydrolipoyl)lysine + NAD+ <=> Enzyme N6-(lipoyl)lysine + NADH + H+ (R07618, EC 1.8.1.4). Catalysed by dihydrolipoyl dehydrogenase: lpdA (F0R74_06365).
* L-Lysine => Cadaverine. L-Lysine <=> Cadaverine + CO2 (R00462, EC 4.1.1.18). Catalysed by lysine decarboxylase: F0R74_00925.
